Chloroalkane and chloroalkene degradation - Pseudoblastomonas marina
KEGG pathway bmaa00625
Organism: Pseudoblastomonas marina (Prokaryotes > Bacteria > Alphaproteobacteria > Pseudoblastomonas)
The steps and any description are KEGG's general ones. This genome's genes are matched to them by orthology.
Class: Metabolism > Xenobiotics biodegradation and metabolism

Reactions:
1,2-Dichloroethane => 2-Chloroethanol. 1,2-Dichloroethane + H2O <=> 2-Chloroethanol + Hydrochloric acid (R05284, EC 3.8.1.5). Catalysed by haloalkane dehalogenase: T8S45_13670.
trans-1,3-Dichloropropene => trans-3-Chloro-2-propene-1-ol. trans-1,3-Dichloropropene + H2O <=> trans-3-Chloro-2-propene-1-ol + Hydrochloric acid (R05367, EC 3.8.1.5). Catalysed by haloalkane dehalogenase: T8S45_13670.
trans-3-Chloro-2-propene-1-ol => trans-3-Chloroallyl aldehyde. trans-3-Chloro-2-propene-1-ol + NAD+ <=> trans-3-Chloroallyl aldehyde + NADH + H+ (R05233, EC 1.1.1.1). Catalysed by S-(hydroxymethyl)glutathione dehydrogenase / alcohol dehydrogenase: T8S45_09835, T8S45_13950.
cis-1,3-Dichloropropene => cis-3-Chloro-2-propene-1-ol. cis-1,3-Dichloropropene + H2O <=> cis-3-Chloro-2-propene-1-ol + Hydrochloric acid (R05368, EC 3.8.1.5). Catalysed by haloalkane dehalogenase: T8S45_13670.
cis-3-Chloro-2-propene-1-ol => cis-3-Chloroallyl aldehyde. cis-3-Chloro-2-propene-1-ol + NAD+ <=> cis-3-Chloroallyl aldehyde + NADH + H+ (R05234, EC 1.1.1.1). Catalysed by S-(hydroxymethyl)glutathione dehydrogenase / alcohol dehydrogenase: T8S45_09835, T8S45_13950.
